Glyoxylate and dicarboxylate metabolism in Chimaeribacter californicus
Subsystem of 2060067.5 (emmamglass/ProbioticsAndWomensHealth), a genome-scale metabolic model of Chimaeribacter californicus. It holds 13 reactions and 32 genes.
The model file names no subsystems; reactions are grouped by the subsystem or pathway that their identifiers have in BiGG, VMH, KEGG or MetaCyc, so a group may be only a fragment of its pathway.
The model names genes by KEGG entries, such as smac:SMDB11_1982. These are probably homologs, not this organism's own genes.

1. Formyltetrahydrofolate Hydrolase (rxn32194_c), EC 3.5.1.10
   10-Formyltetrahydrofolate + H2O <-> Formate + H+ + Tetrahydrofolate  (cytosol)
   Genes: smac:SMDB11_1982

2. Nad+ Oxidoreductase (rxn33328_c), EC 1.17.1.9, 1.2.1.2
   NAD + Formate -> NADH + CO2  (cytosol)
   Genes: magx:XM1_1064 or cke:B5M06_15385 or thk:CCZ27_17490 or csz:CSSP291_14015 or atu:Atu1548

3. Aminomethyltransferase (rxn19763_c), EC 1.4.4.2, 1.8.1.4, 2.1.2.10
   Glycine + NAD + Tetrahydrofolate <-> NADH + CO2 + NH3 + 5-10-Methylenetetrahydrofolate  (cytosol)
   Genes: malg:MALG_04228 or sof:NCTC11214_02609 or serf:L085_08370 or smac:SMDB11_3312 or paby:Ga0080574_TMP1124 or hmu:Hmuk_0266 or slq:M495_20445 or srr:SerAS9_4871

4. CAT (rxn31381_c), EC 1.11.1.21, 1.11.1.6
   2 H2O2 -> 2 H2O + O2  (cytosol)
   Genes: sfj:SAMEA4384070_3394 or rox:BV494_18155 or ced:LH89_17785

5. Glycolaldehyde Dehydrogenase (rxn31785_c), EC 1.2.1.21
   H2O + NAD + Glycolaldehyde -> NADH + 2 H+ + Glycolate  (cytosol)
   Genes: erwi:GN242_09785

6. (S)-2-Hydroxy-Acid Oxidase (rxn34231_c), EC 1.1.3.15
   Glycolate + O2 -> H2O2 + Glyoxalate  (cytosol)
   Genes: gmc:GY4MC1_3852 or nfn:NFRAN_1443 or asul:DFR86_04165

7. Glyoxylate Reductase (Nadp+) (rxn32871_c), EC 1.1.1.26, 1.1.1.79
   NADP + Glycolate <-> NADPH + Glyoxalate + H+  (cytosol)
   Genes: srl:SOD_c17650 or kpk:A593_26115 or eame:GXP68_00080 or erwi:GN242_08290

8. ICL (rxn38159_c), EC 4.1.3.1
   D-threo-Isocitric acid <-> Succinate + Glyoxalate  (cytosol)
   Genes: serm:CLM71_21705

9. 2-Keto-4-Hydroxyglutaric Aldolase (rxn18964_c), EC 4.1.3.16, 4.1.3.42
   4-Hydroxy-2-oxoglutarate <-> Pyruvate + Glyoxalate  (cytosol)
   Genes: gqu:AWC35_00400

10. Phosphoglycolate Phosphatase, Glyoxysomal (rxn35247_c), EC 3.1.3.18
   2-Phosphoglycolate + H2O -> Phosphate + Glycolate  (cytosol)
   Genes: bme:BMEII0327 or spe:Spro_4600

11. Hydroxypyruvate Aldose-Ketose-Isomerase (rxn01015_c), EC 5.3.1.22
   Hydroxypyruvate <-> Tartronate semialdehyde  (cytosol)
   Genes: htu:Htur_4472 or gbr:Gbro_0339

12. (R)-Glycerate:NADP+ oxidoreductase (rxn01281_c), EC 1.1.1.60
   NADP + Glycerate <-> NADPH + H+ + Tartronate semialdehyde  (cytosol)
   Genes: sfo:Z042_16595

13. 2-Hydroxy-3-Oxopropionate Reductase (rxn34233_c), EC 1.1.1.60
   NAD + Glycerate <-> NADH + H+ + Tartronate semialdehyde  (cytosol)
   Genes: sfo:Z042_16595

Genes: malg:MALG_04228, sof:NCTC11214_02609, serf:L085_08370, smac:SMDB11_3312, paby:Ga0080574_TMP1124, hmu:Hmuk_0266, slq:M495_20445, srr:SerAS9_4871, smac:SMDB11_1982, magx:XM1_1064, cke:B5M06_15385, thk:CCZ27_17490, csz:CSSP291_14015, atu:Atu1548, sfj:SAMEA4384070_3394, rox:BV494_18155, ced:LH89_17785, gmc:GY4MC1_3852, nfn:NFRAN_1443, asul:DFR86_04165, erwi:GN242_09785, srl:SOD_c17650, kpk:A593_26115, eame:GXP68_00080, erwi:GN242_08290, bme:BMEII0327, spe:Spro_4600, htu:Htur_4472, gbr:Gbro_0339, serm:CLM71_21705, gqu:AWC35_00400, sfo:Z042_16595